Organism: Arabidopsis thaliana

Ligands in cell-cell communication lists:
AGP30 (Non-classical arabinogalactan protein 30): listed by PlantPhoneDB; from STRING
AGP31 (Non-classical arabinogalactan protein 31): listed by PlantPhoneDB; from STRING
XYP2: listed by PlantPhoneDB; from STRING

Receptor: AGP19
Protein name: Lysine-rich arabinogalactan protein 19